LPS core biosynthesis in Flavobacterium weaverense

Class: Bacterial outer membrane biogenesis. Proteins placed by automatic annotation (unreviewed entries).

Member: lipid IVA 3-deoxy-D-manno-octulosonic acid transferase (EC 2.4.99.12). Genes: BC961_0237 (A0A3L9ZYS7)
  lipid IVA (E. coli) + CMP-3-deoxy-beta-D-manno-octulosonate = alpha-Kdo-(2->6)-lipid IVA (E. coli) + CMP + H(+) [RHEA:28066]
